Pathway: Lysine biosynthesis - Pseudomonas amygdali
KEGG pathway pamg00300
Organism: Pseudomonas amygdali (Prokaryotes > Bacteria > other Gammaproteobacteria > Pseudomonas)
Projected from a reference pathway through KEGG orthologs, so not all of it need apply to this organism.
Class: Metabolism > Amino acid metabolism

[Lysine biosynthesis, succinyl-DAP pathway, aspartate => lysine (module M00016, complete in this genome)]
1) L-Aspartate => 4-Phospho-L-aspartate. ATP + L-Aspartate <=> ADP + 4-Phospho-L-aspartate (R00480, EC 2.7.2.4). Catalysed by aspartate kinase: BKM19_021020.
2) 4-Phospho-L-aspartate => L-Aspartate 4-semialdehyde. L-Aspartate 4-semialdehyde + Orthophosphate + NADP+ <=> 4-Phospho-L-aspartate + NADPH + H+ (R02291, EC 1.2.1.11). Catalysed by aspartate-semialdehyde dehydrogenase: asd (BKM19_012545).
3) L-Aspartate 4-semialdehyde => (2S,4S)-4-Hydroxy-2,3,4,5-tetrahydrodipicolinate. L-Aspartate 4-semialdehyde + Pyruvate <=> (2S,4S)-4-Hydroxy-2,3,4,5-tetrahydrodipicolinate + H2O (R10147, EC 4.3.3.7). Catalysed by 4-hydroxy-tetrahydrodipicolinate synthase: BKM19_010570, BKM19_010205, dapA (BKM19_020510).
4) (2S,4S)-4-Hydroxy-2,3,4,5-tetrahydrodipicolinate => 2,3,4,5-Tetrahydrodipicolinate. 2,3,4,5-Tetrahydrodipicolinate + NAD+ + H2O <=> (2S,4S)-4-Hydroxy-2,3,4,5-tetrahydrodipicolinate + NADH + H+ (R04198, EC 1.17.1.8). Catalysed by 4-hydroxy-tetrahydrodipicolinate reductase: BKM19_024690. Alternatively: 2,3,4,5-Tetrahydrodipicolinate + NADP+ + H2O <=> (2S,4S)-4-Hydroxy-2,3,4,5-tetrahydrodipicolinate + NADPH + H+ (R04199, EC 1.17.1.8). Catalysed by 4-hydroxy-tetrahydrodipicolinate reductase: BKM19_024690.
5) 2,3,4,5-Tetrahydrodipicolinate => N-Succinyl-2-L-amino-6-oxoheptanedioate. Succinyl-CoA + 2,3,4,5-Tetrahydrodipicolinate + H2O <=> CoA + N-Succinyl-2-L-amino-6-oxoheptanedioate (R04365, EC 2.3.1.117). Catalysed by 2,3,4,5-tetrahydropyridine-2,6-dicarboxylate N-succinyltransferase: dapD (BKM19_009645).
6) N-Succinyl-2-L-amino-6-oxoheptanedioate <=> N-Succinyl-LL-2,6-diaminoheptanedioate. N-Succinyl-LL-2,6-diaminoheptanedioate + 2-Oxoglutarate <=> N-Succinyl-2-L-amino-6-oxoheptanedioate + L-Glutamate (R04475, EC 2.6.1.17). Catalysed by acetylornithine/N-succinyldiaminopimelate aminotransferase: BKM19_014690; N-succinyldiaminopimelate aminotransferase: dapC (BKM19_009665), BKM19_024790.
7) N-Succinyl-LL-2,6-diaminoheptanedioate => LL-2,6-Diaminoheptanedioate. N-Succinyl-LL-2,6-diaminoheptanedioate + H2O <=> Succinate + LL-2,6-Diaminoheptanedioate (R02734, EC 3.5.1.18). Catalysed by succinyl-diaminopimelate desuccinylase: BKM19_009625, BKM19_006345.
8) LL-2,6-Diaminoheptanedioate <=> meso-2,6-Diaminoheptanedioate (R02735, EC 5.1.1.7). Catalysed by diaminopimelate epimerase: BKM19_002325.
9) meso-2,6-Diaminoheptanedioate => L-Lysine. meso-2,6-Diaminoheptanedioate <=> L-Lysine + CO2 (R00451, EC 4.1.1.20). Catalysed by diaminopimelate decarboxylase: BKM19_016025, lysA (BKM19_002320).

[Further reactions]
- 2-Oxoadipate <=> L-2-Aminoadipate. L-2-Aminoadipate + 2-Oxoglutarate <=> 2-Oxoadipate + L-Glutamate (R01939, EC 2.6.1.39). Catalysed by 2-aminoadipate transaminase: BKM19_011515.
- meso-2,6-Diaminoheptanedioate => UDP-N-acetylmuramoyl-L-alanyl-gamma-D-glutamyl-meso-2,6-diaminopimelate. ATP + UDP-N-acetylmuramoyl-L-alanyl-D-glutamate + meso-2,6-Diaminoheptanedioate <=> ADP + Orthophosphate + UDP-N-acetylmuramoyl-L-alanyl-gamma-D-glutamyl-meso-2,6-diaminopimelate (R02788, EC 6.3.2.13). Catalysed by UDP-N-acetylmuramoyl-L-alanyl-D-glutamate--2,6-diaminopimelate ligase: BKM19_024200.
- UDP-N-acetylmuramoyl-L-alanyl-gamma-D-glutamyl-meso-2,6-diaminopimelate => UDP-N-acetylmuramoyl-L-alanyl-D-glutamyl-6-carboxy-L-lysyl-D-alanyl-D-alanine. ATP + UDP-N-acetylmuramoyl-L-alanyl-gamma-D-glutamyl-meso-2,6-diaminopimelate + D-Alanyl-D-alanine <=> ADP + Orthophosphate + UDP-N-acetylmuramoyl-L-alanyl-D-glutamyl-6-carboxy-L-lysyl-D-alanyl-D-alanine (R04617, EC 6.3.2.10). Catalysed by UDP-N-acetylmuramoyl-tripeptide--D-alanyl-D-alanine ligase: BKM19_024195.
- L-Homoserine <=> L-Aspartate 4-semialdehyde. L-Homoserine + NAD+ <=> L-Aspartate 4-semialdehyde + NADH + H+ (R01773, EC 1.1.1.3). Catalysed by homoserine dehydrogenase: BKM19_009415.
- L-Homoserine <=> L-Aspartate 4-semialdehyde. L-Homoserine + NADP+ <=> L-Aspartate 4-semialdehyde + NADPH + H+ (R01775, EC 1.1.1.3). Catalysed by homoserine dehydrogenase: BKM19_009415.

[Modules complete in this genome]
- Lysine biosynthesis, succinyl-DAP pathway, aspartate => lysine (M00016)
